One subsystem of Path2Models BMID000000141152, a genome-scale metabolic model of Shewanella sp. (strain ANA-3): 19 reactions and 31 genes.
The model assigns no subsystems; reactions are grouped by the KEGG pathway of their KEGG reaction, so a group may be only a fragment of its pathway. Arrows are two-way because the pipeline did not curate directions.

reaction | equation | compartment | EC | gene rule | PMID
4-imidazolone-5-propanoate amidohydrolase | H(+) + H2O + 4-Imidazolone-5-propanoate ⇌ H(+) + N-formimidoyl-L-glutamate(1-) | intracellular | 3.5.2.7 | Shewana3_0098 or MetaCyc_GJ9K_102_MONOMER | -
N-Formimino-L-glutamate formiminohydrolase | H2O + N-formimidoyl-L-glutamate(1-) ⇌ formamide + L-glutamate | intracellular | 3.5.3.8 | MetaCyc_GJ9K_3837_MONOMER | -
5-Amino-2-oxopentanoate:2-oxoglutarate aminotransferase | 3-(imidazol-4-yl)-2-oxopropyl phosphate(2-) + L-glutamate ⇌ L-histidinol phosphate(1-) + 2-oxoglutarate | intracellular | 2.6.1.9 | Shewana3_1852 or MetaCyc_GJ9K_1930_MONOMER | -
R00270 | H(+) + H2O + 4-oxoglutaramate ⇌ H(+) + NH4(+) + 2-oxoglutarate | intracellular | - | - | -
L-histidine ammonia-lyase (urocanate-forming) | NH4(+) + trans-urocanate ⇌ L-histidine zwitterion | intracellular | 4.3.1.3 | Shewana3_0101 or Shewana3_0335 or Shewana3_1490 or MetaCyc_GJ9K_1554_MONOMER or MetaCyc_GJ9K_105_MONOMER or MetaCyc_GJ9K_352_MONOMER or MetaCyc_GJ9K_3952_MONOMER | -
L-histidinal:NAD+ oxidoreductase | H2O + L-histidinal + NAD(+) ⇌ 2 H(+) + NADH(2-) + L-histidine zwitterion | intracellular | 1.1.1.23 | Shewana3_1853 or MetaCyc_GJ9K_1931_MONOMER | -
Imidazole acetaldehyde:NAD+ oxidoreductase | 2 H(+) + NADH(2-) + imidazole-4-acetate ⇌ imidazole-4-acetaldehyde + H2O + NAD(+) | intracellular | 1.2.1.3 | Shewana3_0250 | -
L-Histidinol:NAD+ oxidoreductase | H(+) + NADH(2-) + L-histidinal ⇌ L-histidinol(1+) + NAD(+) | intracellular | 1.1.1.23 | Shewana3_1853 or MetaCyc_GJ9K_1931_MONOMER | -
L-Histidinol-phosphate phosphohydrolase | L-histidinol(1+) + phosphate ⇌ L-histidinol phosphate(1-) + H2O | intracellular | 3.1.3.15 | Shewana3_1851 or MetaCyc_GJ9K_1929_MONOMER | -
N-Formimino-L-glutamate iminohydrolase | H2O + N-formimidoyl-L-glutamate(1-) ⇌ N-formyl-L-glutamate(2-) + NH4(+) | intracellular | 3.5.3.13 | - | -
N-Formyl-L-glutamate amidohydrolase | formate + L-glutamate ⇌ N-formyl-L-glutamate(2-) + H2O | intracellular | 3.5.1.68 | - | -
R04558 | H(+) + D-erythro-1-(imidazol-4-yl)glycerol 3-phosphate(2-) + 5-amino-1-(5-phospho-D-ribosyl)imidazole-4-carboxamide(2-) + L-glutamate ⇌ 5-[(5-phospho-1-deoxy-D-ribulos-1-ylimino)methylamino]-1-(5-phospho-D-ribosyl)imidazole-4-carboxamide + L-glutamine zwitterion | intracellular | 2.4.2.-, 4.1.3.- | Shewana3_1848 or Shewana3_1850 or MetaCyc_GJ9K_1926_MONOMER or MetaCyc_GJ9K_1928_MONOMER | -
N-(5'-Phospho-D-ribosylformimino)-5-amino-1- (5''-phospho-D-ribosyl)-4-imidazolecarboxamide ketol-isomerase | 1-(5-phospho-D-ribosyl)-5-[(5-phospho-D-ribosylamino)methylideneamino]imidazole-4-carboxamide(4-) ⇌ 5-[(5-phospho-1-deoxy-D-ribulos-1-ylimino)methylamino]-1-(5-phospho-D-ribosyl)imidazole-4-carboxamide | intracellular | 5.3.1.16 | Shewana3_1849 or Shewana3_2312 or MetaCyc_GJ9K_1927_MONOMER or MetaCyc_GJ9K_2405_MONOMER | -
4,5-Dihydro-4-oxo-5-imidazolepropanoate hydro-lyase | H(+) + 4-Imidazolone-5-propanoate ⇌ H(+) + H2O + trans-urocanate | intracellular | 4.2.1.49 | Shewana3_0100 or MetaCyc_GJ9K_104_MONOMER | -
1-(5-phospho-D-ribosyl)-ATP:diphosphate phospho-alpha-D-ribosyl-transferase | ATP + 5-phosphoribosyl diphosphate ⇌ diphosphate(3-) + 1-(5-phospho-D-ribosyl)-ATP | intracellular | 2.4.2.17 | Shewana3_1854 or MetaCyc_GJ9K_1932_MONOMER | -
Phosphoribosyl-ATP pyrophosphohydrolase | H(+) + diphosphate(3-) + 1-(5-phosphoribosyl)-5'-AMP ⇌ 1-(5-phospho-D-ribosyl)-ATP + H2O | intracellular | 3.6.1.31 | Shewana3_1847 or MetaCyc_GJ9K_1925_MONOMER | -
D-erythro-1-(Imidazol-4-yl)glycerol 3-phosphate hydro-lyase | 3-(imidazol-4-yl)-2-oxopropyl phosphate(2-) + H2O ⇌ D-erythro-1-(imidazol-4-yl)glycerol 3-phosphate(2-) | intracellular | 4.2.1.19 | Shewana3_1851 or MetaCyc_GJ9K_1929_MONOMER | -
1-(5-phospho-D-ribosyl)-AMP 1,6-hydrolase | 1-(5-phospho-D-ribosyl)-5-[(5-phospho-D-ribosylamino)methylideneamino]imidazole-4-carboxamide(4-) ⇌ 1-(5-phosphoribosyl)-5'-AMP + H2O | intracellular | 3.5.4.19 | Shewana3_1847 or MetaCyc_GJ9K_1925_MONOMER | -
R04282 | H(+) + H2O + 4-Imidazolone-5-propanoate ⇌ H(+) + formyl-isoglutamine | intracellular | - | - | -

Subsystem: Histidine metabolism